MapMan bin: Photosynthesis > calvin cycle > NADPH-dependent malate dehydrogenase
Species: Olea europaea
Database: MapMan bin assignment (PLAZA 5.0)
Identifier: 1.2.12
Parent bin: Photosynthesis > calvin cycle

Genes assigned to this bin (1):
- Oeu035817.4
